Target: Tnfrsf13c
Organism: Mus musculus (translated from human by orthology)
Identifier: Q9D8D0
Protein name: Tumor necrosis factor receptor superfamily member 13C

Regulation collected from pathway and interaction resources:
Tnfsf13b (Tumor necrosis factor ligand superfamily member 13B) activates Tnfrsf13c [CellCall, CellChatDB, CellPhoneDB, CellTalkDB, EMBRACE, Fantom5, Guide2Pharma, HINT, HPMR, HPRD, ICELLNET, InnateDB, KEGG, Ramilowski2015, SIGNOR, STRING, UniProt, Wang, connectomeDB2020, iTALK, scConnect; PMID 11509692, 12721620, 15851487, 12571250, 12715002, 12755599, 22505257, 11239407, 15644327]
Traf3 (TNF receptor-associated factor 3) inhibits Tnfrsf13c [BioGRID, ELM, HINT, HPRD, InnateDB, Lit-BM-17, Wang; PMID 12471121, 21041452, 15585864]
Signalling regulators without a cited paper, each activates Tnfrsf13c: Dtl [KEGG]
Nfkb1 (Nuclear factor NF-kappa-B p105 subunit) induces transcription of Tnfrsf13c [ENCODE-distal, TRRUST, DoRothEA confidence D; PMID 20025535]
Rela (Transcription factor p65) induces transcription of Tnfrsf13c [TRRUST, DoRothEA confidence D; PMID 20025535]
Binding partners, no direction known: Tnfrsf13c [HINT, HPRD; PMID 12715002, 12721620, 22505257, 11509692, 11747837, 12374279]